MapMan bin: Protein modification > ADP-ribosylation > poly(ADP-ribose) glycohydrolase (PARG)
Species: Oryza brachyantha
Database: MapMan bin assignment (PLAZA 5.0)
Identifier: 18.5.2
Parent bin: Protein modification > ADP-ribosylation

Genes assigned to this bin (1):
- OB03G47720
